# Mannose type O-glycan biosynthesis - Streptomyces fungicidicus
KEGG pathway sfug00515
Organism: Streptomyces fungicidicus (Prokaryotes > Bacteria > Actinomycetota > Streptomyces)
Genes are placed on KEGG's reference pathway by orthology. The organism may not use every step.
Class: Metabolism > Glycan biosynthesis and metabolism

Biosynthesis of mammalian O-mannosyl glycans is initiated by the transfer of mannose from mannose-P-Dol to serine or threonine residue, followed by extensions with N-acetylglucosamine (GlcNAc) and galactose (Gal) to generate core M1, M2 and M3 glycans. Core M1 and M2 glycans can then be further attached by fucose residues, sialic acid terminals and sulfatded glucuroinc acid terminals. Core M3 glycan is involved in the synthesis of alpha-dystroglycan, a heavily glycosylated protein found in muscle and brain tissues. Core M3 glycan contains a tandem repeat of ribitol 5-phosphate (Rbo5P) and -alpha3-GlcA-beta3-Xyl- repeating structures. Defects of genes encoding core glycans and modified core M3 glycans are associated with various congenital diseases, such as muscular dystrophies caused by reduced O-mannosylation of alpha-dystroglycan in skeletal muscles.

[Reactions]
- Dolichyl phosphate D-mannose + [Protein]-L-serine => (Man)1 (Ser/Thr)1. Dolichyl phosphate D-mannose + [Protein]-L-serine <=> Dolichyl phosphate + G13027 (R07620, EC 2.4.1.109). Catalysed by dolichyl-phosphate-mannose-protein mannosyltransferase: CNQ36_14400.

[Compounds on the reference map, across all species]
CTP; CDP-ribitol; D-Ribitol 5-phosphate; [Protein]-L-serine; Dolichyl phosphate D-mannose; (GlcNAc)1 (Man)1 (Ser/Thr)1; (Man)1 (Ser/Thr)1; (GlcNAc)2 (Man)1 (Ser/Thr)1; (Gal)1 (GlcA)1 (GlcNAc)1 (Man)1 (Ser/Thr)1; (Gal)2 (GlcA)1 (GlcNAc)2 (Man)1 (Ser/Thr)1; O-Mannose core M1; (Gal)1 (GlcNAc)1 (Man)1 (Neu5Ac)1 (Ser/Thr)1; O-Mannose core M2; (GlcNAc)1 (Man)1 (Ser/Thr)1; (Gal)1 (GlcA)1 (GlcNAc)1 (Man)1 (S)1 (Ser/Thr)1; (Gal)2 (GlcA)1 (GlcNAc)2 (Man)1 (S)1 (Ser/Thr)1; (Gal)2 (GlcNAc)2 (Man)1 (Neu5Ac)2 (Ser/Thr)1; O-mannose core M3; Phospho-core M3; (GalNAc)1 (GlcNAc)1 (Man)1 (Rib-ol)1 (P)2 (Ser/Thr)1; (GalNAc)1 (GlcNAc)1 (Man)1 (Rib-ol)2 (P)3 (Ser/Thr)1; (GalNAc)1 (GlcNAc)1 (Man)1 (Rib-ol)2 (Xyl)1 (P)3 (Ser/Thr)1; (GalNAc)1 (GlcA)1 (GlcNAc)1 (Man)1 (Rib-ol)2 (Xyl)1 (P)3 (Ser/Thr)1; (GalNAc)1 (GlcA)1 (GlcNAc)1 (Man)1 (Rib-ol)2 (Xyl)2 (P)3 (Ser/Thr)1; (GalNAc)1 (GlcA)2 (GlcNAc)1 (Man)1 (Rib-ol)2 (Xyl)2 (P)3 (Ser/Thr)1; (GalNAc)1 (GlcA)2 (GlcNAc)1 (Man)1 (Rib-ol)2 (Xyl)2 (*)1 (P)3 (Ser/Thr)1; (Gal)1 (GlcNAc)1 (LFuc)1 (Man)1 (Ser/Thr)1
